Organism: Setaria viridis
Source: MapMan bin assignment (PLAZA 5.0)

Genes assigned to this bin (1):
- LOC117839858 (NEDD8-activating enzyme E1 regulatory subunit AXR1)

MapMan bin: Protein homeostasis > ubiquitin-proteasome system > ubiquitin-fold protein conjugation > RUB/NEDD8 conjugation (neddylation) > RUB activating E1 heterodimer > small component AXR1/AXL
Identifier: 19.2.2.3.2.2
Parent bin: Protein homeostasis > ubiquitin-proteasome system > ubiquitin-fold protein conjugation > RUB/NEDD8 conjugation (neddylation) > RUB activating E1 heterodimer
